A KEGG organism pathway
Organism: Thalassotalea nanhaiensis (Prokaryotes > Bacteria > other Gammaproteobacteria > Thalassotalea)
Projected from a reference pathway through KEGG orthologs, so not all of it need apply to this organism.
Only part of this genome's gene assignments is listed here.

[Genes]
pnp (RI845_07545): polyribonucleotide nucleotidyltransferase [K00962; EC 2.7.7.8]
ruvC (RI845_11055): crossover junction endodeoxyribonuclease RuvC [K01159; EC 3.1.21.10]
dnaB (RI845_03520): replicative DNA helicase [K02314; EC 5.6.2.3]
dnaG (RI845_15570): DNA primase [K02316; EC 2.7.7.101]
polA (RI845_18640): DNA polymerase I [K02335; EC 2.7.7.7]
dnaE (RI845_11900): DNA polymerase III subunit alpha [K02337; EC 2.7.7.7]
dnaN (RI845_00010): DNA polymerase III subunit beta [K02338; EC 2.7.7.7]
holA (RI845_05450): DNA polymerase III subunit delta [K02340; EC 2.7.7.7]
dnaX (RI845_12885): DNA polymerase III subunit gamma/tau [K02343; EC 2.7.7.7]
priB (RI845_16695): primosomal replication protein N [K02686]
ssb (RI845_03705): single-strand DNA-binding protein [K03111]
RI845_07960: exonuclease SbcCD subunit D [K03547]
ruvB (RI845_11045): holliday junction DNA helicase RuvB [K03551; EC 5.6.2.4]
recA (RI845_04625): recombination protein RecA [K03553]
recD (RI845_08715): exodeoxyribonuclease V alpha subunit [K03581; EC 3.1.11.5]
recB (RI845_08710): exodeoxyribonuclease V beta subunit [K03582; EC 3.1.11.5]
recC (RI845_08705): exodeoxyribonuclease V gamma subunit [K03583; EC 3.1.11.5]
recO (RI845_04510): DNA repair protein RecO (recombination protein O) [K03584]
recF (RI845_00015): DNA replication and repair protein RecF [K03629]
recN (RI845_13185): DNA repair protein RecN (Recombination protein N) [K03631]
recQ (RI845_01970): DNA helicase RecQ [K03654; EC 5.6.2.4]
recG (RI845_17620): ATP-dependent DNA helicase RecG [K03655; EC 5.6.2.4]
uvrD (RI845_01915): ATP-dependent DNA helicase UvrD/PcrA/SRS2 [K03657; EC 5.6.2.4]
priA (RI845_03455): primosomal protein N' (replication factor Y) (superfamily II helicase) [K04066; EC 5.6.2.4]
priC (RI845_05885): primosomal replication protein N'' [K04067]
recJ (RI845_14745): single-stranded-DNA-specific exonuclease [K07462; EC 3.1.-.-]

This pathway is Homologous recombination - Thalassotalea nanhaiensis.
KEGG pathway tnn03440
Class: Genetic Information Processing > Replication and repair

Homologous recombination (HR) is essential for the accurate repair of DNA double-strand breaks (DSBs), potentially lethal lesions. HR takes place in the late S-G2 phase of the cell cycle and involves the generation of a single-stranded region of DNA, followed by strand invasion, formation of a Holliday junction, DNA synthesis using the intact strand as a template, branch migration and resolution. It is investigated that RecA/Rad51 family proteins play a central role. The breast cancer susceptibility protein Brca2 and the RecQ helicase BLM (Bloom syndrome mutated) are tumor suppressors that maintain genome integrity, at least in part, through HR.
